Protein modification > phosphorylation > protein serine/threonine phosphatase superfamily > PPP Fe-Zn-dependent phosphatase families > PP4-class phosphatase complex > regulatory component PP4R2L
Hordeum vulgare, MapMan bin assignment (PLAZA 5.0)

Identifier: 18.4.25.1.3.2
Parent bin: Protein modification > phosphorylation > protein serine/threonine phosphatase superfamily > PPP Fe-Zn-dependent phosphatase families > PP4-class phosphatase complex

Genes assigned to this bin (1):
- Horvu_MOREX_7H01G267300
